A KEGG organism pathway
Organism: Chroicocephalus ridibundus (black-headed gull) (Eukaryotes > Animals > Birds > other Neoaves)
Derived from the reference map by orthology, which does not show that the pathway is active here.
Only part of this genome's gene assignments is listed here.

[Reaction sequence 1 (genes listed for only part of it)]
(1) Heparan sulfate <=> (GlcA)2 (GlcN)1 (GlcNAc)1 (LIdoA)1 (S)4. Heparan sulfate + H2O <=> Heparan sulfate + G13034 (R07811, EC 3.2.1.166, 3.2.1.-). Catalysed by heparanase: HPSE (134516475); heparanase 2: HPSE2 (134517900).
(2) (GlcA)2 (GlcN)1 (GlcNAc)1 (LIdoA)1 (S)4 => (GlcA)2 (GlcN)1 (GlcNAc)1 (LIdoA)1 (S)3. G13034 + H2O <=> G13035 + Sulfate (R07812, EC 3.1.6.13). Catalysed by iduronate 2-sulfatase: IDS (134520594).
(3) (GlcA)2 (GlcN)1 (GlcNAc)1 (LIdoA)1 (S)3 => (GlcA)2 (GlcN)1 (GlcNAc)1 (S)3. G13035 + H2O <=> G13036 + L-Iduronic acid (R07813, EC 3.2.1.76). Catalysed by L-iduronidase: IDUA (134508197).
(4) (GlcA)2 (GlcN)1 (GlcNAc)1 (S)3 => (GlcA)2 (GlcN)1 (GlcNAc)1 (S)2. G13036 + H2O <=> G13037 + Sulfate (R07814, EC 3.10.1.1). Catalysed by N-sulfoglucosamine sulfohydrolase: SGSH (134523207).
(5) (GlcA)2 (GlcN)1 (GlcNAc)1 (S)2 => (GlcA)2 (GlcNAc)2 (S)2. Acetyl-CoA + G13037 <=> CoA + G13038 (R07815, EC 2.3.1.78). Catalysed by heparan-alpha-glucosaminide N-acetyltransferase: HGSNAT (134516764).
(6) (GlcA)2 (GlcNAc)2 (S)2 => (GlcA)2 (GlcNAc)1 (S)2. G13038 + H2O <=> G13039 + N-Acetyl-D-glucosamine (R07816, EC 3.2.1.50). Catalysed by alpha-N-acetylglucosaminidase: NAGLU (134524494).
(7) (GlcA)2 (GlcNAc)1 (S)2 => (GlcA)2 (GlcNAc)1 (S)1. Reaction R07817.
(8) (GlcA)2 (GlcNAc)1 (S)1 => (GlcA)1 (GlcNAc)1 (S)1. G13040 + H2O <=> G09660 + D-Glucuronate (R07818, EC 3.2.1.31). Catalysed by beta-glucuronidase: GUSB (134518190).
(9) (GlcA)1 (GlcNAc)1 (S)1 => (GlcA)1 (GlcNAc)1. G09660 + H2O <=> G02632 + Sulfate (R07819, EC 3.1.6.14). Catalysed by N-acetylglucosamine-6-sulfatase: GNS (134510127).

[Reaction sequence 2 (genes listed for only part of it)]
(1) Keratan sulfate => (Gal)2 (GlcNAc)2 (S)3. Reaction R07805.
(2) (Gal)2 (GlcNAc)2 (S)3 => (Gal)2 (GlcNAc)2 (S)2. G01945 + H2O <=> G01977 + Sulfate (R07806, EC 3.1.6.4). Catalysed by N-acetylgalactosamine-6-sulfatase: GALNS (134515641).
(3) (Gal)2 (GlcNAc)2 (S)2 => (Gal)1 (GlcNAc)2 (S)2. G01977 + H2O <=> G13073 + D-Galactose (R07807, EC 3.2.1.23). Catalysed by beta-galactosidase: GLB1 (134511464).
(4) (Gal)1 (GlcNAc)2 (S)2 => (Gal)1 (GlcNAc)2 (S)1. G13073 + H2O <=> G13074 + Sulfate (R07808, EC 3.1.6.14). Catalysed by N-acetylglucosamine-6-sulfatase: GNS.
(5) (Gal)1 (GlcNAc)2 (S)1 => (Gal)1 (GlcNAc)1 (S)1. G13074 + H2O <=> G01391 + N-Acetyl-D-glucosamine (R07809, EC 3.2.1.52). Catalysed by hexosaminidase: HEXB (134508690), HEXA (134520857).
* Alternative to steps 4-5: (Gal)1 (GlcNAc)2 (S)2 => (Gal)1 (GlcNAc)1 (S)1. G13073 + H2O <=> G01391 + N-Acetyl-D-glucosamine 6-sulfate (R07810, EC 3.2.1.52). Catalysed by hexosaminidase: HEXB, HEXA.

[Reaction sequence 3 (genes listed for only part of it)]
(1) Dermatan sulfate => (GalNAc)2 (GlcA)1 (LIdoA)1 (S)3. Reaction R07820.
(2) (GalNAc)2 (GlcA)1 (LIdoA)1 (S)3 => (GalNAc)2 (GlcA)1 (LIdoA)1 (S)2. G13041 + H2O <=> G13042 + Sulfate (R07821, EC 3.1.6.13). Catalysed by iduronate 2-sulfatase: IDS.
(3) (GalNAc)2 (GlcA)1 (LIdoA)1 (S)2 => (GalNAc)2 (GlcA)1 (S)2. G13042 + H2O <=> G12336 + L-Iduronic acid (R07822, EC 3.2.1.76). Catalysed by L-iduronidase: IDUA.
(4) (GalNAc)2 (GlcA)1 (S)2 => (GalNAc)2 (GlcA)1 (S)1. G12336 + H2O <=> G13043 + Sulfate (R07823, EC 3.1.6.12). Catalysed by arylsulfatase B: ARSB (134508173).
(5) (GalNAc)2 (GlcA)1 (S)1 => DWA-2. G13043 + H2O <=> DWA-2 + N-Acetylgalactosamine (R07824, EC 3.2.1.35). Catalysed by hyaluronoglucosaminidase: HYAL1 (134521565).

[Further reactions]
* (GalNAc)2 (GlcA)1 (S)2 => DWA-2. G12336 + H2O <=> DWA-2 + N-Acetylgalactosamine 4-sulfate (R07825, EC 3.2.1.35). Catalysed by hyaluronoglucosaminidase: HYAL1.
* Hyaluronic acid => (GlcA)2 (GlcNAc)2. Hyaluronic acid + H2O <=> Hyaluronic acid + G00526 (R10905, EC 3.2.1.35). Catalysed by hyaluronoglucosaminidase: HYAL1.
* (GlcA)2 (GlcNAc)2 => (GlcA)1 (GlcNAc)2. G00526 + H2O <=> G00711 + D-Glucuronate (R10830, EC 3.2.1.31). Catalysed by beta-glucuronidase: GUSB.

This pathway is Glycosaminoglycan degradation - Chroicocephalus ridibundus (black-headed gull).
KEGG pathway crid00531
Class: Metabolism > Glycan biosynthesis and metabolism

[Modules complete in this genome]
* Dermatan sulfate degradation (M00076)
* Chondroitin sulfate degradation (M00077)
* Heparan sulfate degradation (M00078)
* Keratan sulfate degradation (M00079)
